Arginine and proline metabolism - Chitiniphilus purpureus
KEGG pathway chic00330
Organism: Chitiniphilus purpureus (Prokaryotes > Bacteria > Betaproteobacteria > Chitiniphilus)
Genes are placed on KEGG's reference pathway by orthology. The organism may not use every step.
Only part of this genome's gene assignments is listed here.
Class: Metabolism > Amino acid metabolism

Arginine succinyltransferase pathway, arginine => glutamate (module M00879, complete in this genome):
Step 1: L-Arginine => N2-Succinyl-L-arginine. Succinyl-CoA + L-Arginine <=> CoA + N2-Succinyl-L-arginine (R00832, EC 2.3.1.109). Catalysed by arginine N-succinyltransferase: astA (N8I74_11840).
Step 2: N2-Succinyl-L-arginine => N2-Succinyl-L-ornithine. N2-Succinyl-L-arginine + 2 H2O <=> N2-Succinyl-L-ornithine + CO2 + 2 Ammonia (R04189, EC 3.5.3.23). Catalysed by succinylarginine dihydrolase: astB (N8I74_11850).
Step 3: N2-Succinyl-L-ornithine => N-Succinyl-L-glutamate 5-semialdehyde. N2-Succinyl-L-ornithine + 2-Oxoglutarate <=> N-Succinyl-L-glutamate 5-semialdehyde + L-Glutamate (R04217, EC 2.6.1.81). Catalysed by succinylornithine aminotransferase: N8I74_13775.
Step 4: N-Succinyl-L-glutamate 5-semialdehyde => N-Succinyl-L-glutamate. N-Succinyl-L-glutamate 5-semialdehyde + NAD+ + H2O <=> N-Succinyl-L-glutamate + NADH + H+ (R05049, EC 1.2.1.71). Catalysed by succinylglutamic semialdehyde dehydrogenase: astD (N8I74_11845).
Step 5: N-Succinyl-L-glutamate => L-Glutamate. N-Succinyl-L-glutamate + H2O <=> L-Glutamate + Succinate (R00411, EC 3.5.1.96). Catalysed by succinylglutamate desuccinylase: astE (N8I74_11855).

Proline biosynthesis, glutamate => proline (module M00015, complete in this genome):
Step 1: L-Glutamate => L-Glutamyl 5-phosphate. ATP + L-Glutamate <=> ADP + L-Glutamyl 5-phosphate (R00239, EC 2.7.2.11). Catalysed by glutamate 5-kinase: proB (N8I74_02565).
Step 2: L-Glutamyl 5-phosphate => L-Glutamate 5-semialdehyde. Reaction R03313.
Step 3: L-Glutamate 5-semialdehyde <=> (S)-1-Pyrroline-5-carboxylate. L-Glutamate 5-semialdehyde <=> (S)-1-Pyrroline-5-carboxylate + H2O (R03314). Non-enzymatic.
Step 4: (S)-1-Pyrroline-5-carboxylate <=> L-Proline. L-Proline + NADP+ <=> (S)-1-Pyrroline-5-carboxylate + NADPH + H+ (R01251, EC 1.5.1.2). Catalysed by pyrroline-5-carboxylate reductase: proC (N8I74_15500).

Proline degradation, proline => glutamate (module M00970, complete in this genome):
Step 1: L-Proline => (S)-1-Pyrroline-5-carboxylate. L-Proline + Quinone <=> (S)-1-Pyrroline-5-carboxylate + Hydroquinone (R01253, EC 1.5.5.2). Catalysed by RHH-type transcriptional regulator, proline utilization regulon repressor / proline dehydrogenase / delta 1-pyrroline-5-carboxylate dehydrogenase: putA (N8I74_12855).
Step 2: (S)-1-Pyrroline-5-carboxylate <=> L-Glutamate 5-semialdehyde. L-Glutamate 5-semialdehyde <=> (S)-1-Pyrroline-5-carboxylate + H2O (R03314). Non-enzymatic.
Step 3: L-Glutamate 5-semialdehyde => L-Glutamate. L-Glutamate 5-semialdehyde + NADP+ + H2O <=> L-Glutamate + NADPH + H+ (R13148, EC 1.2.1.88). Catalysed by RHH-type transcriptional regulator, proline utilization regulon repressor / proline dehydrogenase / delta 1-pyrroline-5-carboxylate dehydrogenase: putA.

Further reactions:
(S)-1-Pyrroline-5-carboxylate <=> L-Proline. L-Proline + NAD+ <=> (S)-1-Pyrroline-5-carboxylate + NADH + H+ (R01248, EC 1.5.1.2). Catalysed by pyrroline-5-carboxylate reductase: proC.
Putrescine => 4-Aminobutyraldehyde. Putrescine + 2-Oxoglutarate <=> 4-Aminobutyraldehyde + L-Glutamate (R01155, EC 2.6.1.82). Catalysed by putrescine aminotransferase: N8I74_09110.
L-Glutamate 5-semialdehyde => L-Glutamate. L-Glutamate 5-semialdehyde + NAD+ + H2O <=> L-Glutamate + NADH + H+ (R00245, EC 1.2.1.88). Catalysed by RHH-type transcriptional regulator, proline utilization regulon repressor / proline dehydrogenase / delta 1-pyrroline-5-carboxylate dehydrogenase: putA.
(S)-1-Pyrroline-5-carboxylate => L-Glutamate. (S)-1-Pyrroline-5-carboxylate + NAD+ + 2 H2O <=> L-Glutamate + NADH + H+ (R00707, EC 1.2.1.88). Catalysed by RHH-type transcriptional regulator, proline utilization regulon repressor / proline dehydrogenase / delta 1-pyrroline-5-carboxylate dehydrogenase: putA.
L-1-Pyrroline-3-hydroxy-5-carboxylate => Hydroxyproline. Hydroxyproline + NAD+ <=> L-1-Pyrroline-3-hydroxy-5-carboxylate + NADH + H+ (R03291, EC 1.5.1.2). Catalysed by pyrroline-5-carboxylate reductase: proC.
L-1-Pyrroline-3-hydroxy-5-carboxylate => Hydroxyproline. Hydroxyproline + NADP+ <=> L-1-Pyrroline-3-hydroxy-5-carboxylate + NADPH + H+ (R03293, EC 1.5.1.2). Catalysed by pyrroline-5-carboxylate reductase: proC.
L-4-Hydroxyglutamate semialdehyde => L-erythro-4-Hydroxyglutamate. L-erythro-4-Hydroxyglutamate + NADH + H+ <=> L-4-Hydroxyglutamate semialdehyde + NAD+ + H2O (R05051, EC 1.2.1.88). Catalysed by RHH-type transcriptional regulator, proline utilization regulon repressor / proline dehydrogenase / delta 1-pyrroline-5-carboxylate dehydrogenase: putA.
L-erythro-4-Hydroxyglutamate => (4R)-4-Hydroxy-2-oxoglutarate. L-erythro-4-Hydroxyglutamate + 2-Oxoglutarate <=> (4R)-4-Hydroxy-2-oxoglutarate + L-Glutamate (R05052, EC 2.6.1.1). Catalysed by aspartate aminotransferase: N8I74_01915.
L-erythro-4-Hydroxyglutamate => (4R)-4-Hydroxy-2-oxoglutarate. D-Aspartate + (4R)-4-Hydroxy-2-oxoglutarate <=> Oxaloacetate + L-erythro-4-Hydroxyglutamate (R05053, EC 2.6.1.21). Catalysed by D-alanine transaminase: N8I74_19205.
L-1-Pyrroline-3-hydroxy-5-carboxylate => L-erythro-4-Hydroxyglutamate. L-1-Pyrroline-3-hydroxy-5-carboxylate + NAD+ + 2 H2O <=> L-erythro-4-Hydroxyglutamate + NADH + H+ (R04444, EC 1.2.1.88). Catalysed by RHH-type transcriptional regulator, proline utilization regulon repressor / proline dehydrogenase / delta 1-pyrroline-5-carboxylate dehydrogenase: putA.
L-1-Pyrroline-3-hydroxy-5-carboxylate => L-erythro-4-Hydroxyglutamate. L-1-Pyrroline-3-hydroxy-5-carboxylate + NADP+ + 2 H2O <=> L-erythro-4-Hydroxyglutamate + NADPH + H+ (R04445, EC 1.2.1.88). Catalysed by RHH-type transcriptional regulator, proline utilization regulon repressor / proline dehydrogenase / delta 1-pyrroline-5-carboxylate dehydrogenase: putA.

Modules complete in this genome:
Proline biosynthesis, glutamate => proline (M00015)
Arginine succinyltransferase pathway, arginine => glutamate (M00879)
Proline degradation, proline => glutamate (M00970)
